Pathway: Starch and sucrose metabolism - Thermosynechococcus vestitus
KEGG pathway tel00500
Organism: Thermosynechococcus vestitus (Prokaryotes > Bacteria > Cyanobacteriota > Thermosynechococcus)
Projected from a reference pathway through KEGG orthologs, so not all of it need apply to this organism.
Class: Metabolism > Carbohydrate metabolism

## Glycogen biosynthesis, glucose-1P => glycogen/starch (module M00854, complete in this genome)
(1) D-Glucose 1-phosphate => UDP-glucose. UTP + D-Glucose 1-phosphate <=> Diphosphate + UDP-glucose (R00289, EC 2.7.7.9). Catalysed by UTP---glucose-1-phosphate uridylyltransferase: tlr0611.
(2) UDP-glucose => Amylose. Reaction R00292. No gene is listed for this step.
(3) From the substrate of step 1: D-Glucose 1-phosphate => ADP-glucose. ATP + D-Glucose 1-phosphate <=> Diphosphate + ADP-glucose (R00948, EC 2.7.7.27). Catalysed by glucose-1-phosphate adenylyltransferase: tlr1287.
(4) ADP-glucose => Amylose. ADP-glucose + Amylose <=> ADP + Amylose (R02421, EC 2.4.1.21). Catalysed by starch synthase: glgA (tll0763).
(5) Amylose <=> Starch (R02110, EC 2.4.1.18). Catalysed by 1,4-alpha-glucan branching enzyme: glgB (tll0578); 1,4-alpha-glucan branching enzyme: ORF_ID:tll1974 (tll1974).

## Glycogen degradation, glycogen => glucose-6P (module M00855, partly present)
(1) Starch => D-Glucose 1-phosphate. Starch + Orthophosphate <=> Amylose + D-Glucose 1-phosphate (R02111, EC 2.4.1.1). Catalysed by glycogen phosphorylase: tll2079, tlr0782; 4-alpha-glucanotransferase: tlr0708.
(2) D-Glucose 1-phosphate <=> D-Glucose 6-phosphate (R08639, EC 5.4.2.2). Catalysed by phosphoglucomutase: tlr1976.

## Further reactions
- D-Glucose => D-Glucose 6-phosphate. ATP + D-Glucose <=> ADP + D-Glucose 6-phosphate (R00299, EC 2.7.1.2). Catalysed by glucokinase: tll1495; glucokinase: tlr2355.
- D-Glucose 6-phosphate <=> D-Fructose 6-phosphate (R00771, EC 5.3.1.9). Catalysed by glucose-6-phosphate isomerase: tll0717.
- Cellobiose => D-Glucose. Cellobiose + H2O <=> 2 D-Glucose (R00306, EC 3.2.1.21). Catalysed by beta-glucosidase: ORF_ID:tll1043 (tll1043).
- Cellodextrin => Cellobiose + D-Glucose. Cellodextrin + (n-2) H2O <=> (n-2) D-Glucose + Cellobiose (R02887, EC 3.2.1.21). Catalysed by beta-glucosidase: ORF_ID:tll1043.
- Maltose => D-Glucose + Amylose. Amylose + n D-Glucose <=> n Maltose (R05196, EC 2.4.1.25). Catalysed by 4-alpha-glucanotransferase: tlr0708.
- UDP-glucose => Sucrose 6'-phosphate. UDP-glucose + D-Fructose 6-phosphate <=> UDP + Sucrose 6'-phosphate (R00766, EC 2.4.1.14). Catalysed by sucrose-phosphate synthase: sps (tlr0582).
- D-Fructose => D-Fructose 6-phosphate. ATP + D-Fructose <=> ADP + D-Fructose 6-phosphate (R00760, EC 2.7.1.4). Catalysed by fructokinase: tll1428.
- D-Fructose + UDP-glucose => Sucrose. UDP-glucose + D-Fructose <=> UDP + Sucrose (R00806, EC 2.4.1.13). Catalysed by sucrose synthase: tlr1047.
- beta-D-Glucoside => D-Glucose. beta-D-Glucoside + H2O <=> D-Glucose + ROH (R03527, EC 3.2.1.21). Catalysed by beta-glucosidase: ORF_ID:tll1043.

## Modules complete in this genome
- Glycogen biosynthesis, glucose-1P => glycogen/starch (M00854)
